Organism: Physcomitrium patens
Source: MapMan bin assignment (PLAZA 5.0)

Genes assigned to this bin (14):
- LOC112273546 (uncharacterized LOC112273546)
- LOC112276014 (uncharacterized LOC112276014)
- LOC112276122 (uncharacterized LOC112276122)
- LOC112276312 (uncharacterized LOC112276312)
- LOC112276409 (uncharacterized LOC112276409)
- LOC112276740 (uncharacterized LOC112276740)
- LOC112285329 (uncharacterized LOC112285329)
- LOC112285413 (uncharacterized LOC112285413)
- LOC112285544 (uncharacterized LOC112285544)
- Pp3c17_9900
- Pp3c20_3140
- Pp3c24_20540
- Pp3c8_24610
- Pp3c8_24700

MapMan bin: Cell cycle organisation > cell cycle control > cyclin-dependent regulation > cyclin-dependent protein kinase inhibitor activities > inhibitor (SIM)
Identifier: 13.1.1.3.2
Parent bin: Cell cycle organisation > cell cycle control > cyclin-dependent regulation > cyclin-dependent protein kinase inhibitor activities
